Organism: Colletotrichum sojae. Proteins placed by automatic annotation (unreviewed entries).

Other members. Genes: CSOJ01_09760 (A0A8H6MQA4)

Pathway: N-glycan degradation (glycan metabolism) in Colletotrichum sojae.
